A KEGG organism pathway
Organism: Mirounga leonina (Southern elephant seal) (Eukaryotes > Animals > Mammals > Carnivora)
Derived from the reference map by orthology, which does not show that the pathway is active here.

[Reaction sequence 1]
1. sn-Glycerol 3-phosphate => 1-Acyl-sn-glycerol 3-phosphate. sn-Glycerol 3-phosphate + Acyl-CoA <=> 1-Acyl-sn-glycerol 3-phosphate + CoA (R00851, EC 2.3.1.15). Catalysed by glycerol-3-phosphate O-acyltransferase 1/2: GPAT2 (118007828), GPAM (118026219); glycerol-3-phosphate O-acyltransferase 3/4: GPAT4 (118009928), GPAT3 (118010375).
2. 1-Acyl-sn-glycerol 3-phosphate => Phosphatidate. Phosphatidate + CoA <=> 1-Acyl-sn-glycerol 3-phosphate + Acyl-CoA (R02241, EC 2.3.1.51). Catalysed by lysophosphatidate acyltransferase: AGPAT2 (118017515), AGPAT1 (118027307); lysocardiolipin and lysophospholipid acyltransferase: LCLAT1 (118007736); lysophospholipid acyltransferase 1/2: MBOAT1 (117997456), 118007297, 118007355; lysophosphatidic acid acyltransferase / lysophosphatidylinositol acyltransferase: 118001819, 118001936, AGPAT3 (118026961); lysophosphatidiate acyltransferase: AGPAT5 (118010109).
3. Phosphatidate => 1,2-Diacyl-sn-glycerol. Phosphatidate + H2O <=> 1,2-Diacyl-sn-glycerol + Orthophosphate (R02239, EC 3.1.3.4). Catalysed by phospholipid phosphatase: PLPP2 (118005337), PLPP1 (118016791), PLPP3 (118019368); phosphatidate phosphatase LPIN: LPIN2 (118004513), LPIN1 (118007600), LPIN3 (118011491); diacylglycerol diphosphate phosphatase / phosphatidate phosphatase: PLPP5 (118009961), PLPP4 (118027157).
4. 1,2-Diacyl-sn-glycerol => Triacylglycerol. Triacylglycerol + CoA <=> 1,2-Diacyl-sn-glycerol + Acyl-CoA (R02251, EC 2.3.1.20). Catalysed by diacylglycerol O-acyltransferase 1: DGAT1 (118015312); diacylglycerol O-acyltransferase 2: DGAT2 (118004222); 2-acylglycerol O-acyltransferase 3: MOGAT3 (117999241).

[Reaction sequence 2]
1. Triacylglycerol => 1,2-Diacyl-sn-glycerol. Triacylglycerol + H2O <=> 1,2-Diacyl-sn-glycerol + Fatty acid (R02250, EC 3.1.1.3). Catalysed by bile salt-stimulated lipase: CEL (118017557); patatin-like phospholipase domain-containing protein 3: PNPLA3 (117998588); pancreatic triacylglycerol lipase: PNLIP (118026785); pancreatic lipase-related protein 1: PNLIPRP1 (118026805); pancreatic lipase-related protein 2: 118020942; pancreatic lipase-related protein 3: PNLIPRP3 (117998529); gastric triacylglycerol lipase: LIPF (118012839); patatin-like phospholipase domain-containing protein 2: PNPLA2 (118016211); hepatic triacylglycerol lipase: LIPC (118002945); endothelial lipase: LIPG (118004537).
2. 1,2-Diacyl-sn-glycerol => 1-Acylglycerol. 1,2-Diacyl-sn-glycerol + H2O <=> 1-Acylglycerol + Fatty acid (R02687, EC 3.1.1.3). Catalysed by bile salt-stimulated lipase: CEL; patatin-like phospholipase domain-containing protein 3: PNPLA3; pancreatic triacylglycerol lipase: PNLIP; pancreatic lipase-related protein 1: PNLIPRP1; pancreatic lipase-related protein 2: 118020942; pancreatic lipase-related protein 3: PNLIPRP3; gastric triacylglycerol lipase: LIPF; patatin-like phospholipase domain-containing protein 2: PNPLA2; hepatic triacylglycerol lipase: LIPC; endothelial lipase: LIPG.
3. 1-Acylglycerol => Glycerol. 1-Acylglycerol + H2O <=> Glycerol + Fatty acid (R01351, EC 3.1.1.23). Catalysed by acylglycerol lipase: MGLL (118005902); abhydrolase domain-containing protein 16A: ABHD16A (118027331).

[Further reactions]
- Glycerol => sn-Glycerol 3-phosphate. ATP + Glycerol <=> ADP + sn-Glycerol 3-phosphate (R00847, EC 2.7.1.30). Catalysed by glycerol kinase: GK (118007901), GK2 (118010199).
- 1-Acylglycerol => 1-Acyl-sn-glycerol 3-phosphate. ATP + 1-Acylglycerol <=> ADP + 1-Acyl-sn-glycerol 3-phosphate (R02757, EC 2.7.1.94). Catalysed by acylglycerol kinase: AGK (118021168).
- 1-Acylglycerol => 1,2-Diacyl-sn-glycerol. Acyl-CoA + 1-Acylglycerol <=> CoA + 1,2-Diacyl-sn-glycerol (R03755, EC 2.3.1.22). Catalysed by 2-acylglycerol O-acyltransferase 3: MOGAT3; 2-acylglycerol O-acyltransferase 2: MOGAT2 (118004042); 2-acylglycerol O-acyltransferase 1: MOGAT1 (118012002).
- 1,2-Diacyl-sn-glycerol => Phosphatidate. ATP + 1,2-Diacyl-sn-glycerol <=> ADP + Phosphatidate (R02240, EC 2.7.1.107). Catalysed by diacylglycerol kinase (ATP): DGKG (118006918), DGKA (118008735), DGKH (118009387), DGKK (118010460), DGKQ (118010813), DGKD (118011921), DGKZ (118015808), DGKB (118020817), DGKI (118021133), DGKE (118024721).
- Digalactosyl-diacylglycerol => 1,2-Diacyl-3-beta-D-galactosyl-sn-glycerol. Digalactosyl-diacylglycerol + H2O <=> 1,2-Diacyl-3-beta-D-galactosyl-sn-glycerol + D-Galactose (R04470, EC 3.2.1.22). Catalysed by alpha-galactosidase: GLA (118022775).
- Triacylglycerol => Fatty acid + 1,2-Diacyl-sn-glycerol. Glycerol + Fatty acid <=> Triacylglycerol (R01350, EC 3.1.1.34). Catalysed by lipoprotein lipase: LPL (118022060).
- 1-Acylglycerol => 1,2-Diacyl-sn-glycerol. 2,3-Dehydroacyl-CoA + 1-Acylglycerol <=> CoA + 1,2-Diacyl-sn-glycerol (R03756, EC 2.3.1.22). Catalysed by 2-acylglycerol O-acyltransferase 3: MOGAT3; 2-acylglycerol O-acyltransferase 2: MOGAT2; 2-acylglycerol O-acyltransferase 1: MOGAT1.
- Glycerone => Glycerone phosphate. ATP + Glycerone <=> ADP + Glycerone phosphate (R01011, EC 2.7.1.29). Catalysed by triose/dihydroxyacetone kinase / FAD-AMP lyase (cyclizing): TKFC (118015912).
- Glycerol <=> D-Glyceraldehyde. Glycerol + NAD+ <=> D-Glyceraldehyde + NADH + H+ (R01036, EC 1.1.1.21). Catalysed by aldehyde reductase: AKR1B1 (118021111).
- D-Glyceraldehyde <=> D-Glycerate. D-Glyceraldehyde + NAD+ + H2O <=> D-Glycerate + NADH + H+ (R01752, EC 1.2.1.3). Catalysed by aldehyde dehydrogenase (NAD+): ALDH16A1 (117998267), ALDH3A2 (118000124), 118010107, ALDH1B1 (118017928), ALDH2 (118018478); aldehyde dehydrogenase family 9 member A1: ALDH9A1 (118014052); aldehyde dehydrogenase family 7 member A1: ALDH7A1 (118016584).
- D-Glycerate => 2-Phospho-D-glycerate. D-Glycerate + ATP <=> 2-Phospho-D-glycerate + ADP (R08572, EC 2.7.1.165). Catalysed by glycerate 2-kinase: GLYCTK (118005717).
- Glycerol <=> D-Glyceraldehyde. Glycerol + NADP+ <=> D-Glyceraldehyde + NADPH + H+ (R01041, EC 1.1.1.2, 1.1.1.21). Catalysed by alcohol dehydrogenase (NADP+): AKR1A1 (118019480); aldehyde reductase: AKR1B1.

[Compounds on the reference map, across all species]
UDP-glucose; Acyl-CoA; sn-Glycerol 3-phosphate; D-Glucose 1-phosphate; Glycerone phosphate; Glycerol; Fatty acid; Acyl-[acyl-carrier protein]; Glycerone; 3-Phospho-D-glycerate; D-Glycerate; Phosphatidate; Triacylglycerol; D-Glyceraldehyde; 2-Phospho-D-glycerate; 1,2-Diacyl-sn-glycerol; 1-Acyl-sn-glycerol 3-phosphate; 3-Hydroxypropanal; 1-Acylglycerol; Acyl phosphate; Propane-1,3-diol; 1,2-Diacyl-3-beta-D-galactosyl-sn-glycerol; 3-D-Glucosyl-1,2-diacylglycerol; 2-Acyl-3-O-(beta-D-galactosyl)-sn-glycerol; 1,2-Diacyl-3-[3-(alpha-D-N-acetylneuraminyl)-beta-D-galactosyl]-sn-glycerol; 3-beta-D-Galactosyl-sn-glycerol; Digalactosyl-diacylglycerol; Acyl1-monogalactosyl-diacylglycerol; Diglucosyldiacylglycerol; Glycerophosphoglycoglycerolipid; Lipoteichoic acid; 1,2-Diacyl-3-alpha-D-glucosyl-sn-glycerol; alpha-Kojibiosyldiacylglycerol; UDP-6-sulfoquinovose; Sulfoquinovosyldiacylglycerol; Glycerophosphoglycoglycerolipid; Lipoteichoic acid; 1,2-Diacyl-3-O-[beta-D-galactosyl-(1->6)-beta-D-galactosyl]-sn-glycerol

Name of this pathway: Glycerolipid metabolism - Mirounga leonina (Southern elephant seal)
KEGG pathway mlx00561
Class: Metabolism > Lipid metabolism

[Modules complete in this genome]
- Acylglycerol degradation (M00098)
- Triacylglycerol biosynthesis (M00089)

[Related pathways]
- Glycolysis / Gluconeogenesis; Fatty acid degradation; Glycerophospholipid metabolism
